Myo-inositol biosynthesis

Organism: Triticum spelta subsp. spelta
Source: Plant Reactome R-TSP-1119378; GO: inositol biosynthetic process (GO:0006021)

Inferred computationally, by protein orthology, from the curated rice pathway; names of forms and residue numbers follow that pathway's proteins.

Parent pathway: Secondary metabolism

Steps:

Step 1. Conversion of Glu-6P into Inositol-3P
Reaction: Glc6P → I3P
Compartment: cytosol
Catalysed by: Homologues of MIPS1, inositol-3-phosphate synthase activity (EC 5.5.1.4)
Where:
  Glc6P = D-glucopyranose 6-phosphate
  I3P = 1D-myo-inositol 3-phosphate
  Homologues of MIPS1 = any of TraesTSP4D01G282900, TraesTSP4A01G039400, TraesTSP4B01G284700
Leads on, in another pathway, to: Conversion of Inositol-3P into InsP2 (in Phytic acid biosynthesis (lipid-independent))

Members (3): TraesTSP4A01G039400, TraesTSP4B01G284700, TraesTSP4D01G282900